A KEGG organism pathway
Organism: Mustela nigripes (black-footed ferret) (Eukaryotes > Animals > Mammals > Carnivora)
Genes are placed on KEGG's reference pathway by orthology. The organism may not use every step.

Interactions and regulation (reference wiring, genes placed by orthology):
  IL6 activates IL6R.
  IL6R indirectly activates STAT3.
  STAT3 induces expression of HIF1A.
  IFNG activates IFNGR1/IFNGR2.
  IFNGR1/IFNGR2 indirectly activates RELA/NFKB1.
  RELA/NFKB1 induces expression of HIF1A.
  INS/EGF/IGF1 activates INSR group (INSR, EGFR, IGF1R, ERBB2).
  INSR group indirectly activates MAP2K1/MAP2K2 and PIK3CD group (PIK3CD, PIK3CB, PIK3CA, PIK3R3, PIK3R2, PIK3R1).
  MAP2K1/MAP2K2 activates MAPK1/MAPK3/132008541 [ERK].
  MAPK1/MAPK3/132008541 [ERK] activates MKNK1/MKNK2.
  MAPK1/MAPK3/132008541 [ERK] inhibits EIF4EBP1.
  MKNK1/MKNK2 activates EIF4E group (EIF4E, EIF4E2, EIF4E1B, 132010644 [EIF4E], 132020541 [EIF4E]).
  EIF4EBP1 inhibits EIF4E group.
  PIK3CD group activates AKT1/AKT2/AKT3.
  AKT1/AKT2/AKT3 indirectly activates MTOR.
  MTOR activates RPS6KB1/RPS6KB2.
  MTOR inhibits EIF4EBP1.
  RPS6KB1/RPS6KB2 activates RPS6 group (RPS6, 132004247 [RP-S6e], 132010218 [RP-S6e], 132010247 [RP-S6e]).
  Lipopolysaccharide activates TLR4.
  TLR4 indirectly activates RELA/NFKB1.
  The complex of VHL + RBX1 + ELOB + ELOC inhibits HIF1A by ubiquitination.
  Nitric oxide inhibits EGLN3/EGLN2/EGLN1.
  EGLN3/EGLN2/EGLN1 activates HIF1A.
  Oxygen activates EGLN3/EGLN2/EGLN1.
  Fe2+ activates EGLN3/EGLN2/EGLN1.
  The complex of ARNT + EP300/CREBBP + HIF1A induces expression of TIMP1, LTBR, EPO, 132011801 [TF]/132011803 [TF], TFRC, VEGFA, FLT1, EGF, SERPINE1, ANGPT1/ANGPT2/ANGPT4, TEK, EDN1, NOS2, NOS3, HMOX1, NPPA, SLC2A1, PDK1, HKDC1 group (HKDC1, HK1, HK2, HK3), PFKL/PFKM/PFKP, GAPDH group (GAPDH, 131999615 [GAPDH], 132004394 [GAPDH], 132005741 [GAPDH], 132010488 [GAPDH], 132017492 [GAPDH]), ALDOC/ALDOB/ALDOA, PGK1/PGK2, PFKFB3, LDHB group (LDHB, 132002262 [LDH], 132007719 [LDH], 132010818 [LDH], 132017515 [LDH], 132022125 [LDH], 132023450 [LDH]), BCL2, CDKN1A/CDKN1B and ENO1/ENO3/ENO2.
  Ascorbate activates EGLN3/EGLN2/EGLN1.
  2-Oxoglutarate activates EGLN3/EGLN2/EGLN1.
  CYBB activates Superoxide.
  Superoxide activates PLCG1/PLCG2.
  PLCG1/PLCG2 activates Diacylglycerol and D-myo-Inositol 1,4,5-trisphosphate.
  Diacylglycerol activates PRKCA/PRKCB/PRKCG.
  PRKCA/PRKCB/PRKCG activates MTOR.
  PRKCA/PRKCB/PRKCG inhibits EGLN3/EGLN2/EGLN1.
  Calcium cation activates CAMK2D group (CAMK2D, CAMK2B, CAMK2G, CAMK2A).
  CAMK2D group activates EP300/CREBBP.
  PDK1 inhibits PDHA1/PDHA2/PDHB by phosphorylation.

Genes:
  132002262: L-lactate dehydrogenase C chain-like isoform X1 [K00016; EC 1.1.1.27]
  132007719: L-lactate dehydrogenase A chain-like isoform X1 [K00016; EC 1.1.1.27]
  132010818: L-lactate dehydrogenase C chain isoform X1 [K00016; EC 1.1.1.27]
  132017515: L-lactate dehydrogenase A-like 6A [K00016; EC 1.1.1.27]
  LDHB (132019574): L-lactate dehydrogenase B chain [K00016; EC 1.1.1.27]
  132022125: L-lactate dehydrogenase A chain isoform X1 [K00016; EC 1.1.1.27]
  132023450: L-lactate dehydrogenase B chain-like [K00016; EC 1.1.1.27]
  131999615: glyceraldehyde-3-phosphate dehydrogenase-like [K00134; EC 1.2.1.12]
  132004394: glyceraldehyde-3-phosphate dehydrogenase-like [K00134; EC 1.2.1.12]
  132005741: glyceraldehyde-3-phosphate dehydrogenase-like [K00134; EC 1.2.1.12]
  132010488: glyceraldehyde-3-phosphate dehydrogenase-like [K00134; EC 1.2.1.12]
  132017492: glyceraldehyde-3-phosphate dehydrogenase-like [K00134; EC 1.2.1.12]
  GAPDH (132019929): glyceraldehyde-3-phosphate dehydrogenase [K00134; EC 1.2.1.12]
  PDHA1 (132007546): pyruvate dehydrogenase E1 component subunit alpha, somatic form, mitochondrial [K00161; EC 1.2.4.1]
  PDHA2 (132026417): pyruvate dehydrogenase E1 component subunit alpha, testis-specific form, mitochondrial [K00161; EC 1.2.4.1]
  PDHB (132011454): pyruvate dehydrogenase E1 component subunit beta, mitochondrial [K00162; EC 1.2.4.1]
  HMOX1 (132019277): heme oxygenase 1 [K00510; EC 1.14.14.18]
  HKDC1 (132015224): hexokinase HKDC1 [K00844; EC 2.7.1.1]
  HK1 (132016372): hexokinase-1 isoform X1 [K00844; EC 2.7.1.1]
  HK2 (132021415): hexokinase-2 [K00844; EC 2.7.1.1]
  HK3 (132028459): hexokinase-3 isoform X1 [K00844; EC 2.7.1.1]
  PFKL (132012456): ATP-dependent 6-phosphofructokinase, liver type [K00850; EC 2.7.1.11]
  PFKM (132019625): ATP-dependent 6-phosphofructokinase, muscle type [K00850; EC 2.7.1.11]
  PFKP (132020011): ATP-dependent 6-phosphofructokinase, platelet type isoform X1 [K00850; EC 2.7.1.11]
  PIK3CD (132001008): phosphatidylinositol 4,5-bisphosphate 3-kinase catalytic subunit delta isoform isoform X1 [K00922; EC 2.7.1.153]
  PIK3CB (132010495): LOW QUALITY PROTEIN: phosphatidylinositol 4,5-bisphosphate 3-kinase catalytic subunit beta isoform [K00922; EC 2.7.1.153]
  PIK3CA (132012033): phosphatidylinositol 4,5-bisphosphate 3-kinase catalytic subunit alpha isoform [K00922; EC 2.7.1.153]
  PGK1 (132007534): phosphoglycerate kinase 1 [K00927; EC 2.7.2.3]
  PGK2 (132017259): phosphoglycerate kinase 2 [K00927; EC 2.7.2.3]
  PFKFB3 (132020034): 6-phosphofructo-2-kinase/fructose-2, 6-bisphosphatase 3 isoform X1 [K01103; EC 2.7.1.105, 3.1.3.46]
  PLCG1 (132021927): 1-phosphatidylinositol 4,5-bisphosphate phosphodiesterase gamma-1 isoform X1 [K01116; EC 3.1.4.11]
  ALDOC (132003552): fructose-bisphosphate aldolase C [K01623; EC 4.1.2.13]
  ALDOB (132024551): fructose-bisphosphate aldolase B [K01623; EC 4.1.2.13]
  ALDOA (132026748): fructose-bisphosphate aldolase A isoform X1 [K01623; EC 4.1.2.13]
  ENO1 (132000922): alpha-enolase [K01689; EC 4.2.1.11]
  ENO3 (132003850): beta-enolase isoform X1 [K01689; EC 4.2.1.11]
  ENO2 (132019906): gamma-enolase [K01689; EC 4.2.1.11]
  BCL2 (132023669): apoptosis regulator Bcl-2 isoform X1 [K02161]
  NFKB1 (132001757): nuclear factor NF-kappa-B p105 subunit isoform X1 [K02580]
  PIK3R3 (132000809): phosphatidylinositol 3-kinase regulatory subunit gamma isoform X1 [K02649]
  PIK3R2 (132011173): phosphatidylinositol 3-kinase regulatory subunit beta [K02649]
  PIK3R1 (132028693): phosphatidylinositol 3-kinase regulatory subunit alpha isoform X1 [K02649]
  PRKCA (132003742): protein kinase C alpha type [K02677; EC 2.7.11.13]
  132004247: small ribosomal subunit protein eS6-like [K02991]
  132010218: small ribosomal subunit protein eS6-like [K02991]
  132010247: small ribosomal subunit protein eS6-like [K02991]
  RPS6 (132024707): small ribosomal subunit protein eS6 [K02991]
  LTBR (132019937): LOW QUALITY PROTEIN: tumor necrosis factor receptor superfamily member 3 [K03159]
  EIF4E (132001582): eukaryotic translation initiation factor 4E isoform X1 [K03259]
  132010644: LOW QUALITY PROTEIN: eukaryotic translation initiation factor 4E type 2-like [K03259]
  EIF4E2 (132013646): eukaryotic translation initiation factor 4E type 2 isoform X1 [K03259]
  132020541: eukaryotic translation initiation factor 4E-like [K03259]
  EIF4E1B (132027533): eukaryotic translation initiation factor 4E type 1B [K03259]
  RBX1 (132019190): E3 ubiquitin-protein ligase RBX1 [K03868; EC 2.3.2.32]
  CUL2 (132020204): cullin-2 [K03870]
  VHL (132011553): von Hippel-Lindau disease tumor suppressor isoform X1 [K03871]
  ELOC (132014092): elongin-C [K03872]
  ELOB (132026996): elongin-B [K03873]
  SERPINE1 (132026574): plasminogen activator inhibitor 1 [K03982]
  EGF (132002212): pro-epidermal growth factor [K04357]
  EGFR (132016105): epidermal growth factor receptor [K04361; EC 2.7.10.1]
  MAP2K1 (131999543): dual specificity mitogen-activated protein kinase kinase 1 [K04368; EC 2.7.12.2]
  MAP2K2 (132010799): dual specificity mitogen-activated protein kinase kinase 2 isoform X1 [K04369; EC 2.7.12.2]
  132008541: mitogen-activated protein kinase 1-like [K04371; EC 2.7.11.24]
  MAPK1 (132023779): mitogen-activated protein kinase 1 [K04371; EC 2.7.11.24]
  MAPK3 (132026755): mitogen-activated protein kinase 3 [K04371; EC 2.7.11.24]
  MKNK1 (132000821): MAP kinase-interacting serine/threonine-protein kinase 1 isoform X1 [K04372; EC 2.7.11.1]
  MKNK2 (132010740): MAP kinase-interacting serine/threonine-protein kinase 2 [K04372; EC 2.7.11.1]
  AKT1 (132000311): RAC-alpha serine/threonine-protein kinase [K04456; EC 2.7.11.1]
  AKT2 (132005674): RAC-beta serine/threonine-protein kinase isoform X1 [K04456; EC 2.7.11.1]
  AKT3 (132025379): RAC-gamma serine/threonine-protein kinase [K04456; EC 2.7.11.1]
  EP300 (132019189): histone acetyltransferase p300 [K04498; EC 2.3.1.48]
  CREBBP (132026956): CREB-binding protein isoform X1 [K04498; EC 2.3.1.48]
  CAMK2D (132002521): calcium/calmodulin-dependent protein kinase type II subunit delta isoform X1 [K04515; EC 2.7.11.17]
  CAMK2B (132016071): calcium/calmodulin-dependent protein kinase type II subunit beta isoform X1 [K04515; EC 2.7.11.17]
  CAMK2G (132016520): calcium/calmodulin-dependent protein kinase type II subunit gamma isoform X1 [K04515; EC 2.7.11.17]
  CAMK2A (132028323): calcium/calmodulin-dependent protein kinase type II subunit alpha isoform X1 [K04515; EC 2.7.11.17]
  INS (132016807): insulin isoform X1 [K04526]
  INSR (132010913): insulin receptor isoform X1 [K04527; EC 2.7.10.1]
  IFNG (132020570): interferon gamma [K04687]
  RPS6KB1 (132004290): ribosomal protein S6 kinase beta-1 isoform X1 [K04688; EC 2.7.11.1]
  RPS6KB2 (132017832): ribosomal protein S6 kinase beta-2 isoform X1 [K04688; EC 2.7.11.1]
  STAT3 (132004114): signal transducer and activator of transcription 3 [K04692]
  RELA (132018657): transcription factor p65 [K04735]
  IL6R (132025933): interleukin-6 receptor subunit alpha [K05055]
  ERBB2 (132003912): receptor tyrosine-protein kinase erbB-2 [K05083; EC 2.7.10.1]
  IGF1R (131999088): insulin-like growth factor 1 receptor [K05087; EC 2.7.10.1]
  FLT1 (132002900): vascular endothelial growth factor receptor 1 isoform X1 [K05096; EC 2.7.10.1]
  TEK (132024682): angiopoietin-1 receptor isoform X1 [K05121; EC 2.7.10.1]
  IFNGR1 (132018188): interferon gamma receptor 1 [K05132]
  IFNGR2 (132012363): interferon gamma receptor 2 [K05133]
  IL6 (132015023): interleukin-6 [K05405]
  EPO (132026565): LOW QUALITY PROTEIN: erythropoietin [K05437]
  VEGFA (132018637): vascular endothelial growth factor A, long form [K05448]
  IGF1 (132019316): insulin-like growth factor I isoform X1 [K05459]
  ANGPT1 (132014233): angiopoietin-1 isoform X1 [K05465]
  ANGPT2 (132006457): angiopoietin-2 isoform X1 [K05466]
  ANGPT4 (132021804): angiopoietin-4 isoform X1 [K05467]
  PLCG2 (132005665): 1-phosphatidylinositol 4,5-bisphosphate phosphodiesterase gamma-2 [K05859; EC 3.1.4.11]
  TFRC (132011890): transferrin receptor protein 1 isoform X1 [K06503]
  CDKN1B (132019499): cyclin-dependent kinase inhibitor 1B [K06624]
  CDKN1A (132018107): cyclin-dependent kinase inhibitor 1 [K06625]
  MTOR (132001170): serine/threonine-protein kinase mTOR [K07203; EC 2.7.11.1]
  EIF4EBP1 (132006605): eukaryotic translation initiation factor 4E-binding protein 1 [K07205]
  SLC2A1 (132000707): solute carrier family 2, facilitated glucose transporter member 1 [K07299]
  HIF1A (132000011): hypoxia-inducible factor 1-alpha [K08268]
  EPAS1 (132021608): endothelial PAS domain-containing protein 1 [K09095]
  ARNT (132001449): aryl hydrocarbon receptor nuclear translocator isoform X1 [K09097]
  EGLN3 (131999875): prolyl hydroxylase EGLN3 [K09592; EC 1.14.11.29]
  EGLN2 (132006100): prolyl hydroxylase EGLN2 isoform X1 [K09592; EC 1.14.11.29]
  EGLN1 (132016179): egl nine homolog 1 isoform X1 [K09592; EC 1.14.11.29]
  TLR4 (132024470): toll-like receptor 4 isoform X1 [K10160]
  PDK1 (132013836): pyruvate dehydrogenase (acetyl-transferring) kinase isozyme 1, mitochondrial [K12077; EC 2.7.11.2]
  NPPA (132001223): natriuretic peptides A isoform X1 [K12334]
  NOS2 (132003357): nitric oxide synthase, inducible isoform X1 [K13241; EC 1.14.13.39]
  NOS3 (132015570): nitric oxide synthase 3 isoform X1 [K13242; EC 1.14.13.39]
  132011801: inhibitor of carbonic anhydrase-like isoform X1 [K14736]
  132011803: LOW QUALITY PROTEIN: serotransferrin-like [K14736]
  EDN1 (132017607): endothelin-1 [K16366]
  TIMP1 (132007823): metalloproteinase inhibitor 1 [K16451]
  PRKCB (132026832): protein kinase C beta type isoform X1 [K19662; EC 2.7.11.13]
  PRKCG (132004993): protein kinase C gamma type [K19663; EC 2.7.11.13]
  CYBB (132006792): NADPH oxidase 2 [K21421; EC 1.-.-.-]

Name of this pathway: HIF-1 signaling pathway - Mustela nigripes (black-footed ferret)
KEGG pathway mnp04066
Class: Environmental Information Processing > Signal transduction
